Caprolactam degradation - Herbaspirillum huttiense
KEGG pathway hhf00930
Organism: Herbaspirillum huttiense (Prokaryotes > Bacteria > Betaproteobacteria > Herbaspirillum)
Genes are placed on KEGG's reference pathway by orthology. The organism may not use every step.
Only part of this genome's gene assignments is listed here.
Class: Metabolism > Xenobiotics biodegradation and metabolism

## Reactions
epsilon-Caprolactone => 6-Hydroxyhexanoic acid. epsilon-Caprolactone + H2O <=> 6-Hydroxyhexanoic acid (R03751, EC 3.1.1.17). Catalysed by gluconolactonase: E2K99_08515, E2K99_23455.
5-Carboxy-2-pentenoyl-CoA => (3S)-3-Hydroxyadipyl-CoA. 5-Carboxy-2-pentenoyl-CoA + H2O <=> (3S)-3-Hydroxyadipyl-CoA (R06942, EC 4.2.1.17). Catalysed by enoyl-CoA hydratase: E2K99_19955.
